Histidine metabolism in Nitrosococcus oceani ATCC 19707
Subsystem of EMBL GEMs Nitrosococcus oceani ATCC 19707, a genome-scale metabolic model of Nitrosococcus oceani ATCC 19707. It holds 10 reactions and 14 genes.
The model file names no subsystems; reactions are grouped by the subsystem or pathway that their identifiers have in BiGG, VMH, KEGG or MetaCyc, so a group may be only a fragment of its pathway.

- ATP + Alpha-D-Ribose 5-phosphate <=> AMP + H+ + 5-Phospho-alpha-D-ribose 1-diphosphate in the cytosol. Phosphoribosylpyrophosphate synthetase (EC 2.7.6.1), encoded by WP_011330373.1 or WP_011330532.1.
- ATP + 5-Phospho-alpha-D-ribose 1-diphosphate => Diphosphate + 1-(5-Phosphoribosyl)-ATP in the cytosol. ATP phosphoribosyltransferase (EC 2.4.2.17), encoded by WP_002814176.1.
- H2O + 1-(5-Phosphoribosyl)-ATP => H+ + Diphosphate + 1-(5-Phosphoribosyl)-AMP in the cytosol. Phosphoribosyl-ATP pyrophosphatase (EC 3.6.1.31), encoded by WP_011331138.1.
- H2O + 1-(5-Phosphoribosyl)-AMP => 1-(5-Phosphoribosyl)-5-[(5-phosphoribosylamino)methylideneamino]imidazole-4-carboxamide in the cytosol. Phosphoribosyl-AMP cyclohydrolase (EC 3.5.4.19), encoded by WP_002813230.1.
- 1-(5-Phosphoribosyl)-5-[(5-phosphoribosylamino)methylideneamino]imidazole-4-carboxamide <=> 5-[(5-phospho-1-deoxyribulos-1-ylamino)methylideneamino]-1-(5-phosphoribosyl)imidazole-4-carboxamide in the cytosol. 1-(5-phosphoribosyl)-5-[(5-phosphoribosylamino)methylideneamino)imidazole-4-carboxamide isomerase (EC 5.3.1.16), encoded by WP_002812580.1 or WP_002813359.1.
- L-Glutamine + 5-[(5-phospho-1-deoxyribulos-1-ylamino)methylideneamino]-1-(5-phosphoribosyl)imidazole-4-carboxamide => 5-Amino-1-(5-Phospho-D-ribosyl)imidazole-4-carboxamide + D-erythro-1-(Imidazol-4-yl)glycerol 3-phosphate + L-Glutamate + H+ in the cytosol. Imidazole-glycerol-3-phosphate synthase (EC 4.1.3.-), encoded by WP_002812418.1 and WP_002813411.1.
- D-erythro-1-(Imidazol-4-yl)glycerol 3-phosphate => H2O + 3-(Imidazol-4-yl)-2-oxopropyl phosphate in the cytosol. Imidazoleglycerol-phosphate dehydratase (EC 4.2.1.19), encoded by WP_002812998.1.
- L-Glutamate + 3-(Imidazol-4-yl)-2-oxopropyl phosphate => 2-Oxoglutarate + L-Histidinol phosphate in the cytosol. Histidinol-phosphate transaminase (EC 2.6.1.9), encoded by WP_002813500.1.
- H2O + L-Histidinol phosphate => L-Histidinol + Phosphate in the cytosol. Histidinol-phosphatase (EC 3.1.3.15), encoded by WP_002808649.1 or WP_002812196.1.
- H2O + L-Histidinol + 2 Nicotinamide adenine dinucleotide => 3 H+ + L-Histidine + 2 Nicotinamide adenine dinucleotide - reduced in the cytosol. Histidinol dehydrogenase (EC 1.1.1.23), encoded by WP_002812729.1.